Glycolysis in Xylona heveae TC161

Class: Carbohydrate degradation. Proteins placed by automatic annotation (unreviewed entries).

Sub-pathway: D-glyceraldehyde 3-phosphate and glycerone phosphate from D-glucose
Step 1 of 4: hexokinase (EC 2.7.1.1). Genes: L228DRAFT_248099 (A0A165GP16)
  a D-hexose + ATP = a D-hexose 6-phosphate + ADP + H(+) [RHEA:22740]
  D-fructose + ATP = D-fructose 6-phosphate + ADP + H(+) [RHEA:16125]
Step 2 of 4: glucose-6-phosphate isomerase (EC 5.3.1.9). Genes: pgi (L228DRAFT_244269, A0A165IV26)
  alpha-D-glucose 6-phosphate = beta-D-fructose 6-phosphate [RHEA:11816]
Step 3 of 4: 6-phosphofructokinase (EC 2.7.1.11). Genes: L228DRAFT_210837 (A0A165GWQ7)
  beta-D-fructose 6-phosphate + ATP = beta-D-fructose 1,6-bisphosphate + ADP + H(+) [RHEA:16109]
Step 4 of 4: fructose-bisphosphate aldolase (EC 4.1.2.13). Genes: L228DRAFT_212556 (A0A165FM50)
  beta-D-fructose 1,6-bisphosphate = D-glyceraldehyde 3-phosphate + dihydroxyacetone phosphate [RHEA:14729]

Sub-pathway: D-glyceraldehyde 3-phosphate from glycerone phosphate
Step 1 of 1: triose-phosphate isomerase (EC 5.3.1.1). Genes: L228DRAFT_243093 (A0A165JTK1)
  D-glyceraldehyde 3-phosphate = dihydroxyacetone phosphate [RHEA:18585]

Sub-pathway: pyruvate from D-glyceraldehyde 3-phosphate
Step 1 of 5: glyceraldehyde-3-phosphate dehydrogenase (phosphorylating) (EC 1.2.1.12); glyceraldehyde-3-phosphate dehydrogenase (NAD(P)(+)) (phosphorylating) (EC 1.2.1.59). Genes: L228DRAFT_269902 (A0A165AJW0)
  D-glyceraldehyde 3-phosphate + phosphate + NAD(+) = (2R)-3-phospho-glyceroyl phosphate + NADH + H(+) [RHEA:10300]
Step 3 of 5: phosphoglycerate mutase (2,3-diphosphoglycerate-dependent) (EC 5.4.2.11); phosphoglycerate mutase (2,3-diphosphoglycerate-independent) (EC 5.4.2.12). Genes: L228DRAFT_252724 (A0A165I8G9)
  (2R)-2-phosphoglycerate = (2R)-3-phosphoglycerate [RHEA:15901]
Step 4 of 5: phosphopyruvate hydratase (EC 4.2.1.11). Genes: L228DRAFT_247611 (A0A165GBW0), L228DRAFT_266949 (A0A165IAL0)
  (2R)-2-phosphoglycerate = phosphoenolpyruvate + H2O [RHEA:10164]
Step 5 of 5: pyruvate kinase (EC 2.7.1.40). Genes: L228DRAFT_8392 (A0A165JHP5)
  pyruvate + ATP = phosphoenolpyruvate + ADP + H(+) [RHEA:18157]

Not placed at a step:
Other members. Genes: L228DRAFT_249791 (A0A165FGD9), L228DRAFT_268229 (A0A165H0X4), L228DRAFT_281907 (A0A165H933)
